glysoja_011431 targets
Glycine soja, PlantRegMap

Method: promoter scan with the factor's binding motif, no further support

Genes with the motif in their promoter (586):
glysoja_000095, glysoja_000255, glysoja_000363, glysoja_000461, glysoja_000564, glysoja_000603, glysoja_000743, glysoja_000769, glysoja_000873, glysoja_001046, glysoja_001137, glysoja_001234, glysoja_001510, glysoja_001671, glysoja_001762, glysoja_001876, glysoja_001933, glysoja_002003, glysoja_002074, glysoja_002173, glysoja_002198, glysoja_002306, glysoja_002383, glysoja_002410, glysoja_002417,
glysoja_002418, glysoja_002470, glysoja_002513, glysoja_002536, glysoja_002584, glysoja_002857, glysoja_003150, glysoja_003153, glysoja_003169, glysoja_003171, glysoja_003205, glysoja_003238, glysoja_003343, glysoja_003732, glysoja_003756, glysoja_003851, glysoja_004199, glysoja_004468, glysoja_004500, glysoja_004570, glysoja_004638, glysoja_004645, glysoja_004667, glysoja_004670, glysoja_004718,
glysoja_004728, glysoja_004792, glysoja_004836, glysoja_004919, glysoja_004940, glysoja_005236, glysoja_005406, glysoja_005455, glysoja_005459, glysoja_005474, glysoja_005631, glysoja_005832, glysoja_005845, glysoja_005846, glysoja_005851, glysoja_005878, glysoja_005886, glysoja_005900, glysoja_005928, glysoja_005945, glysoja_005946, glysoja_005992, glysoja_006178, glysoja_006287, glysoja_006344,
glysoja_006615, glysoja_006711, glysoja_006732, glysoja_006880, glysoja_006882, glysoja_006909, glysoja_006915, glysoja_006949, glysoja_007021, glysoja_007120, glysoja_007262, glysoja_007434, glysoja_007597, glysoja_007849, glysoja_007912, glysoja_007966, glysoja_007967, glysoja_008046, glysoja_008071, glysoja_008167, glysoja_008358, glysoja_008485, glysoja_008589, glysoja_008694, glysoja_008695,
glysoja_008751, glysoja_008809, glysoja_008844, glysoja_008905, glysoja_008961, glysoja_009003, glysoja_009038, glysoja_009050, glysoja_009079, glysoja_009140, glysoja_009189, glysoja_009229, glysoja_009460, glysoja_009672, glysoja_009697, glysoja_009717, glysoja_009766, glysoja_009889, glysoja_010178, glysoja_010240, glysoja_010273, glysoja_010286, glysoja_010313, glysoja_010329, glysoja_010410,
glysoja_010505, glysoja_010545, glysoja_010582, glysoja_010651, glysoja_010864, glysoja_010910, glysoja_010972, glysoja_011014, glysoja_011028, glysoja_011063, glysoja_011091, glysoja_011238, glysoja_011370, glysoja_011412, glysoja_011623, glysoja_011813, glysoja_011860, glysoja_012041, glysoja_012064, glysoja_012146, glysoja_012173, glysoja_012185, glysoja_012239, glysoja_012360, glysoja_012509,
glysoja_012703, glysoja_012749, glysoja_012751, glysoja_012822, glysoja_012902, glysoja_013015, glysoja_013017, glysoja_013087, glysoja_013143, glysoja_013261, glysoja_013284, glysoja_013338, glysoja_013374, glysoja_013452, glysoja_013502, glysoja_013578, glysoja_013782, glysoja_013949, glysoja_014025, glysoja_014044, glysoja_014051, glysoja_014129, glysoja_014131, glysoja_014161, glysoja_014260,
glysoja_014282, glysoja_014485, glysoja_014556, glysoja_014603, glysoja_014749, glysoja_014826, glysoja_014901, glysoja_015012, glysoja_015086, glysoja_015105, glysoja_015114, glysoja_015369, glysoja_015375, glysoja_015407, glysoja_015412, glysoja_015420, glysoja_015459, glysoja_015532, glysoja_015568, glysoja_015589, glysoja_015672, glysoja_015746, glysoja_015783, glysoja_015891, glysoja_015929,
glysoja_016075, glysoja_016242, glysoja_016310, glysoja_016381, glysoja_016476, glysoja_016565, glysoja_016629, glysoja_016636, glysoja_016739, glysoja_016744, glysoja_016759, glysoja_016830, glysoja_017001, glysoja_017003, glysoja_017141, glysoja_017160, glysoja_017198, glysoja_017269, glysoja_017316, glysoja_017337, glysoja_017434, glysoja_017628, glysoja_017842, glysoja_018137, glysoja_018188,
glysoja_018189, glysoja_018339, glysoja_018344, glysoja_018416, glysoja_018456, glysoja_018597, glysoja_018663, glysoja_018821, glysoja_018844, glysoja_018918, glysoja_019011, glysoja_019032, glysoja_019281, glysoja_019282, glysoja_019416, glysoja_019550, glysoja_019599, glysoja_019616, glysoja_019710, glysoja_019719, glysoja_019779, glysoja_019834, glysoja_020048, glysoja_020116, glysoja_020193,
glysoja_020225, glysoja_020552, glysoja_020559, glysoja_020746, glysoja_020801, glysoja_020905, glysoja_020967, glysoja_021092, glysoja_021125, glysoja_021341, glysoja_021482, glysoja_021603, glysoja_021613, glysoja_021628, glysoja_021752, glysoja_021767, glysoja_021788, glysoja_021828, glysoja_021879, glysoja_021934, glysoja_021986, glysoja_022015, glysoja_022021, glysoja_022037, glysoja_022081,
glysoja_022092, glysoja_022227, glysoja_022249, glysoja_022289, glysoja_022294, glysoja_022341, glysoja_022355, glysoja_022358, glysoja_022414, glysoja_022423, glysoja_022683, glysoja_022897, glysoja_022926, glysoja_023068, glysoja_023105, glysoja_023121, glysoja_023163, glysoja_023271, glysoja_023343, glysoja_023544, glysoja_023629, glysoja_023981, glysoja_024240, glysoja_024292, glysoja_024294,
glysoja_024323, glysoja_024404, glysoja_024560, glysoja_024622, glysoja_024688, glysoja_024801, glysoja_024829, glysoja_024925, glysoja_024928, glysoja_024930, glysoja_025172, glysoja_025255, glysoja_025268, glysoja_025351, glysoja_025362, glysoja_025420, glysoja_025449, glysoja_025463, glysoja_025640, glysoja_025818, glysoja_025978, glysoja_026201, glysoja_026311, glysoja_026444, glysoja_026483,
glysoja_026748, glysoja_026816, glysoja_026856, glysoja_026857, glysoja_026914, glysoja_027068, glysoja_027126, glysoja_027168, glysoja_027443, glysoja_027611, glysoja_027708, glysoja_027755, glysoja_027901, glysoja_027970, glysoja_028089, glysoja_028246, glysoja_028299, glysoja_028317, glysoja_028332, glysoja_028343, glysoja_028355, glysoja_028520, glysoja_028893, glysoja_029012, glysoja_029173,
glysoja_029257, glysoja_029356, glysoja_029502, glysoja_029786, glysoja_029995, glysoja_030079, glysoja_030100, glysoja_030322, glysoja_030340, glysoja_030608, glysoja_030652, glysoja_030691, glysoja_030698, glysoja_030704, glysoja_030779, glysoja_030809, glysoja_030835, glysoja_030842, glysoja_030915, glysoja_030916, glysoja_031001, glysoja_031294, glysoja_031606, glysoja_031620, glysoja_031811,
glysoja_031814, glysoja_031995, glysoja_032058, glysoja_032243, glysoja_032307, glysoja_032319, glysoja_032391, glysoja_032509, glysoja_032590, glysoja_032731, glysoja_032839, glysoja_033001, glysoja_033095, glysoja_033153, glysoja_033164, glysoja_033165, glysoja_033184, glysoja_033268, glysoja_033289, glysoja_033326, glysoja_033329, glysoja_033331, glysoja_033341, glysoja_033555, glysoja_033648,
glysoja_033757, glysoja_033844, glysoja_033911, glysoja_033923, glysoja_033963, glysoja_033980, glysoja_033994, glysoja_034053, glysoja_034122, glysoja_034155, glysoja_034389, glysoja_034395, glysoja_034479, glysoja_034517, glysoja_034640, glysoja_034739, glysoja_034821, glysoja_034917, glysoja_035014, glysoja_035266, glysoja_035505, glysoja_035513, glysoja_035610, glysoja_035686, glysoja_035786,
glysoja_035926, glysoja_035997, glysoja_036001, glysoja_036179, glysoja_036462, glysoja_036467, glysoja_036487, glysoja_036516, glysoja_036608, glysoja_036989, glysoja_037088, glysoja_037116, glysoja_037120, glysoja_037203, glysoja_037368, glysoja_037427, glysoja_037467, glysoja_037536, glysoja_037849, glysoja_037952, glysoja_038188, glysoja_038292, glysoja_038432, glysoja_038556, glysoja_038667,
glysoja_038678, glysoja_038771, glysoja_038914, glysoja_039167, glysoja_039211, glysoja_039362, glysoja_039392, glysoja_039403, glysoja_039477, glysoja_039567, glysoja_039576, glysoja_039609, glysoja_039678, glysoja_039754, glysoja_039815, glysoja_039830, glysoja_039934, glysoja_039946, glysoja_040051, glysoja_040109, glysoja_040200, glysoja_040257, glysoja_040275, glysoja_040314, glysoja_040611,
glysoja_040700, glysoja_040746, glysoja_040857, glysoja_040864, glysoja_040973, glysoja_041086, glysoja_041113, glysoja_041137, glysoja_041382, glysoja_041478, glysoja_041495, glysoja_041600, glysoja_041744, glysoja_041753, glysoja_041807, glysoja_041970, glysoja_042278, glysoja_042333, glysoja_042342, glysoja_042423, glysoja_042467, glysoja_042516, glysoja_042549, glysoja_042581, glysoja_042639,
glysoja_042823, glysoja_042864, glysoja_042926, glysoja_042964, glysoja_042994, glysoja_043009, glysoja_043091, glysoja_043105, glysoja_043106, glysoja_043281, glysoja_043286, glysoja_043544, glysoja_043605, glysoja_043629, glysoja_043675, glysoja_043973, glysoja_043989, glysoja_044059, glysoja_044146, glysoja_044160, glysoja_044277, glysoja_044291, glysoja_044295, glysoja_044424, glysoja_044426,
glysoja_044584, glysoja_044612, glysoja_044733, glysoja_044737, glysoja_044788, glysoja_044960, glysoja_045070, glysoja_045180, glysoja_045268, glysoja_045294, glysoja_045297, glysoja_045460, glysoja_045475, glysoja_045645, glysoja_045709, glysoja_045741, glysoja_045857, glysoja_045929, glysoja_045999, glysoja_046008, glysoja_046037, glysoja_046336, glysoja_046356, glysoja_046411, glysoja_046432,
glysoja_046546, glysoja_046567, glysoja_046602, glysoja_046869, glysoja_046879, glysoja_047109, glysoja_047148, glysoja_047459, glysoja_047478, glysoja_047622, glysoja_047668, glysoja_048106, glysoja_048291, glysoja_048302, glysoja_048433, glysoja_048478, glysoja_048578, glysoja_048650, glysoja_048659, glysoja_048795, glysoja_048803, glysoja_048954, glysoja_049011, glysoja_049026, glysoja_049086,
glysoja_049090, glysoja_049180, glysoja_049209, glysoja_049286, glysoja_049394, glysoja_049431, glysoja_049531, glysoja_049572, glysoja_049708, glysoja_049990, glysoja_050042
